Tetrahydrofolate interconversion in Thermosinus carboxydivorans Nor1

Class: One-carbon metabolism. Proteins placed by automatic annotation (unreviewed entries).

Member: glycine hydroxymethyltransferase (EC 2.1.2.1). Genes: glyA (TcarDRAFT_1429, A1HR95)
  (6R)-5,10-methylene-5,6,7,8-tetrahydrofolate + glycine + H2O = (6S)-5,6,7,8-tetrahydrofolate + L-serine [RHEA:15481]
Member: methylenetetrahydrofolate reductase (NADH) (EC 1.5.1.54); methylenetetrahydrofolate reductase [NAD(P)H] (EC 1.5.1.20). Genes: TcarDRAFT_0327 (A1HTM2)
  (6S)-5-methyl-5,6,7,8-tetrahydrofolate + NAD(+) = (6R)-5,10-methylene-5,6,7,8-tetrahydrofolate + NADH + H(+) [RHEA:19821]
Member: formate--tetrahydrofolate ligase (EC 6.3.4.3). Genes: fhs (TcarDRAFT_1976, A1HML2)
  (6S)-5,6,7,8-tetrahydrofolate + formate + ATP = (6R)-10-formyltetrahydrofolate + ADP + phosphate [RHEA:20221]
Member: methylenetetrahydrofolate dehydrogenase (NADP(+)) (EC 1.5.1.5); methenyltetrahydrofolate cyclohydrolase (EC 3.5.4.9). Genes: folD (TcarDRAFT_1975, A1HML1)
  (6R)-5,10-methylene-5,6,7,8-tetrahydrofolate + NADP(+) = (6R)-5,10-methenyltetrahydrofolate + NADPH [RHEA:22812]
  (6R)-5,10-methenyltetrahydrofolate + H2O = (6R)-10-formyltetrahydrofolate + H(+) [RHEA:23700]
